EMBL GEMs Altererythrobacter troitsensis JCM 17037: Membrane Lipid Metabolism
Organism: Altererythrobacter troitsensis JCM 17037
54 reactions and 32 genes.
The model file names no subsystems; reactions are grouped by the subsystem or pathway that their identifiers have in BiGG, VMH, KEGG or MetaCyc, so a group may be only a fragment of its pathway.

reaction | equation | compartment | EC | gene rule | PMID
ACOAD1f: Acyl-CoA dehydrogenase (butanoyl-CoA) | Butanoyl-CoA + FAD <=> Crotonoyl-CoA + FADH2 | cytosol | 1.3.99.3 | WP_057882047.1 or WP_057882629.1 or WP_057883123.1 or WP_057883528.1 or WP_057883688.1 | -
ECOAH1: 3-hydroxyacyl-CoA dehydratase (3-hydroxybutanoyl-CoA) | (S)-3-Hydroxybutanoyl-CoA <=> Crotonoyl-CoA + H2O | cytosol | 4.2.1.55 | WP_057883343.1 or WP_057883504.1 or WP_057883682.1 or WP_057883745.1 or WP_057884231.1 or WP_057884440.1 | -
ACOAD2f: Acyl-CoA dehydrogenase (hexanoyl-CoA) | FAD + Hexanoyl-CoA (n-C6:0CoA) <=> FADH2 + Trans-Hex-2-enoyl-CoA | cytosol | 1.3.99.3 | WP_057882047.1 or WP_057882629.1 or WP_057883123.1 or WP_057883528.1 or WP_057883688.1 | -
ECOAH2: 3-hydroxyacyl-CoA dehydratase (3-hydroxyhexanoyl-CoA) | (S)-3-Hydroxyhexanoyl-CoA <=> H2O + Trans-Hex-2-enoyl-CoA | cytosol | 4.2.1.74 | WP_057883343.1 or WP_057883504.1 or WP_057883682.1 or WP_057883745.1 or WP_057884231.1 or WP_057884440.1 | -
ACOAD3f: Acyl-CoA dehydrogenase (octanoyl-CoA) | FAD + Octanoyl-CoA (n-C8:0CoA) <=> FADH2 + Trans-Oct-2-enoyl-CoA | cytosol | 1.3.99.3 | WP_057882047.1 or WP_057882629.1 or WP_057883123.1 or WP_057883528.1 or WP_057883688.1 | -
ECOAH3: 3-hydroxyacyl-CoA dehydratase (3-hydroxyoctanoyl-CoA) | (S)-3-Hydroxyoctanoyl-CoA <=> H2O + Trans-Oct-2-enoyl-CoA | cytosol | 4.2.1.74 | WP_057883343.1 or WP_057883504.1 or WP_057883682.1 or WP_057883745.1 or WP_057884231.1 or WP_057884440.1 | -
ACOAD5f: Acyl-CoA dehydrogenase (dodecanoyl-CoA) | Dodecanoyl-CoA (n-C12:0CoA) + FAD => Trans-Dodec-2-enoyl-CoA + FADH2 | cytosol | 1.3.99.3 | WP_057882047.1 or WP_057882629.1 or WP_057883123.1 or WP_057883528.1 or WP_057883688.1 | -
ECOAH5: 3-hydroxyacyl-CoA dehydratase (3-hydroxydodecanoyl-CoA) | (S)-3-Hydroxydodecanoyl-CoA <=> Trans-Dodec-2-enoyl-CoA + H2O | cytosol | 4.2.1.74 | WP_057883343.1 or WP_057883504.1 or WP_057883682.1 or WP_057883745.1 or WP_057884231.1 or WP_057884440.1 | -
ACOAD6f: Acyl-CoA dehydrogenase (tetradecanoyl-CoA) | FAD + Tetradecanoyl-CoA (n-C14:0CoA) <=> FADH2 + Trans-Tetradec-2-enoyl-CoA | cytosol | 1.3.99.3 | WP_057882047.1 or WP_057882629.1 or WP_057883123.1 or WP_057883528.1 or WP_057883688.1 | -
CTECOAI6: 3-cis-2-trans-enoyl-CoA isomerase | Tetradecenoyl-CoA (n-C14:1CoA) <=> Trans-Tetradec-2-enoyl-CoA | cytosol | 5.3.3.8 | WP_057882883.1 or WP_057883343.1 or WP_057883504.1 or WP_057883682.1 or WP_057884231.1 or WP_057884440.1 | -
ECOAH6: 3-hydroxyacyl-CoA dehydratase (3-hydroxytetradecanoyl-CoA) | (S)-3-Hydroxytetradecanoyl-CoA <=> H2O + Trans-Tetradec-2-enoyl-CoA | cytosol | 4.2.1.74 | WP_057883343.1 or WP_057883504.1 or WP_057883682.1 or WP_057883745.1 or WP_057884231.1 or WP_057884440.1 | -
ACOAD8f: Acyl-CoA dehydrogenase (octadecanoyl-CoA) | FAD + Stearoyl-CoA (n-C18:0CoA) <=> FADH2 + Trans-Octadec-2-enoyl-CoA | cytosol | - | WP_057882047.1 or WP_057882629.1 or WP_057883123.1 or WP_057883528.1 or WP_057883688.1 | -
CTECOAI8: 3-cis-2-trans-enoyl-CoA isomerase | Octadecenoyl-CoA (n-C18:1CoA) <=> Trans-Octadec-2-enoyl-CoA | cytosol | 5.3.3.8 | WP_057882883.1 or WP_057883343.1 or WP_057883504.1 or WP_057883682.1 or WP_057884231.1 or WP_057884440.1 | -
ECOAH8: 3-hydroxyacyl-CoA dehydratase (3-hydroxyoctadecanoyl-CoA) | (S)-3-Hydroxyoctadecanoyl-CoA <=> H2O + Trans-Octadec-2-enoyl-CoA | cytosol | 4.2.1.134 | WP_057883343.1 or WP_057883504.1 or WP_057883682.1 or WP_057884231.1 or WP_057884440.1 | -
CTECOAI7: 3-cis-2-trans-enoyl-CoA isomerase | Hexadecenoyl-CoA (n-C16:1CoA) <=> Trans-Hexadec-2-enoyl-CoA | cytosol | 5.3.3.8 | WP_057882883.1 or WP_057883343.1 or WP_057883504.1 or WP_057883682.1 or WP_057884231.1 or WP_057884440.1 | -
ACOAD7f: Acyl-CoA dehydrogenase (hexadecanoyl-CoA) | FAD + Palmitoyl-CoA (n-C16:0CoA) <=> FADH2 + Trans-Hexadec-2-enoyl-CoA | cytosol | 1.3.99.3 | WP_057882047.1 or WP_057882629.1 or WP_057883123.1 or WP_057883528.1 or WP_057883688.1 | -
ECOAH7: 3-hydroxyacyl-CoA dehydratase (3-hydroxyhexadecanoyl-CoA) | (S)-3-Hydroxyhexadecanoyl-CoA <=> H2O + Trans-Hexadec-2-enoyl-CoA | cytosol | 4.2.1.74 | WP_057883343.1 or WP_057883504.1 or WP_057883682.1 or WP_057883745.1 or WP_057884231.1 or WP_057884440.1 | -
ACACT1r: Acetyl-CoA C-acetyltransferase | 2 Acetyl-CoA <=> Acetoacetyl-CoA + CoA | cytosol | 2.3.1.9 | WP_057882049.1 or WP_057882059.1 or WP_057883501.1 or WP_057884086.1 or WP_057884617.1 | -
HACD1: 3-hydroxyacyl-CoA dehydrogenase (acetoacetyl-CoA) | Acetoacetyl-CoA + H+ + NADH <=> (S)-3-Hydroxybutanoyl-CoA + NAD+ | cytosol | 1.1.1.35 | WP_057881993.1 or WP_057883682.1 | -
HACD1i: 3-hydroxyacyl-CoA dehydrogenase (acetoacetyl-CoA) | (S)-3-Hydroxybutanoyl-CoA + NAD+ => Acetoacetyl-CoA + H+ + NADH | cytosol | 1.1.1.35 | WP_057882883.1 or WP_057883503.1 or WP_057883682.1 | -
KAT1: 3-ketoacyl-CoA thiolase | Acetoacetyl-CoA + CoA => 2 Acetyl-CoA | cytosol | 2.3.1.9 | WP_057882676.1 or WP_057883501.1 | -
ACACT2r: Acetyl-CoA C-acyltransferase (butanoyl-CoA) (r) | Acetyl-CoA + Butanoyl-CoA <=> 3-Oxohexanoyl-CoA + CoA | cytosol | 2.3.1.9 | WP_057882049.1 or WP_057883501.1 or WP_057884617.1 | -
HACD2: 3-hydroxyacyl-CoA dehydrogenase (3-oxohexanoyl-CoA) | 3-Oxohexanoyl-CoA + H+ + NADH <=> (S)-3-Hydroxyhexanoyl-CoA + NAD+ | cytosol | 1.1.1.35 | WP_057881993.1 or WP_057883682.1 | -
HACD2i: 3-hydroxyacyl-CoA dehydrogenase (3-oxohexanoyl-CoA) | (S)-3-Hydroxyhexanoyl-CoA + NAD+ => 3-Oxohexanoyl-CoA + H+ + NADH | cytosol | 1.1.1.35 | WP_057882883.1 or WP_057883503.1 or WP_057883682.1 | -
ACACT3r: Acetyl-CoA C-acyltransferase (hexanoyl-CoA) (r) | Acetyl-CoA + Hexanoyl-CoA (n-C6:0CoA) <=> 3-Oxooctanoyl-CoA + CoA | cytosol | 2.3.1.9 | WP_057883501.1 or WP_057884617.1 | -
HACD3: 3-hydroxyacyl-CoA dehydrogenase (3-oxooctanoyl-CoA) | 3-Oxooctanoyl-CoA + H+ + NADH <=> (S)-3-Hydroxyoctanoyl-CoA + NAD+ | cytosol | 1.1.1.35 | WP_057881993.1 or WP_057883682.1 | -
HACD3i: 3-hydroxyacyl-CoA dehydrogenase (3-oxooctanoyl-CoA) | (S)-3-Hydroxyoctanoyl-CoA + NAD+ => 3-Oxooctanoyl-CoA + H+ + NADH | cytosol | 1.1.1.35 | WP_057882883.1 or WP_057883503.1 or WP_057883682.1 | -
ACACT4r: Acetyl-CoA C-acyltransferase (octanoyl-CoA) (r) | Acetyl-CoA + Octanoyl-CoA (n-C8:0CoA) <=> 3-Oxodecanoyl-CoA + CoA | cytosol | 2.3.1.9 | WP_057883501.1 or WP_057884617.1 | -
HACD4: 3-hydroxyacyl-CoA dehydrogenase (3-oxodecanoyl-CoA) | 3-Oxodecanoyl-CoA + H+ + NADH <=> (S)-3-Hydroxydecanoyl-CoA + NAD+ | cytosol | 1.1.1.35 | WP_057881993.1 or WP_057883682.1 | -
ECOAH4: 3-hydroxyacyl-CoA dehydratase (3-hydroxydecanoyl-CoA) | (S)-3-Hydroxydecanoyl-CoA <=> Trans-Dec-2-enoyl-CoA + H2O | cytosol | 4.2.1.74 | WP_057883343.1 or WP_057883504.1 or WP_057883682.1 or WP_057883745.1 or WP_057884231.1 or WP_057884440.1 | -
ACOAD4f: Acyl-CoA dehydrogenase (decanoyl-CoA) | Decanoyl-CoA (n-C10:0CoA) + FAD <=> Trans-Dec-2-enoyl-CoA + FADH2 | cytosol | 1.3.99.3 | WP_057882047.1 or WP_057882629.1 or WP_057883123.1 or WP_057883528.1 or WP_057883688.1 | -
HACD4i: 3-hydroxyacyl-CoA dehydrogenase (3-oxodecanoyl-CoA) | (S)-3-Hydroxydecanoyl-CoA + NAD+ => 3-Oxodecanoyl-CoA + H+ + NADH | cytosol | 1.1.1.35 | WP_057882883.1 or WP_057883503.1 or WP_057883682.1 | -
ACACT6r: Acetyl-CoA C-acyltransferase (dodecanoyl-CoA) (r) | Acetyl-CoA + Dodecanoyl-CoA (n-C12:0CoA) <=> 3-Oxotetradecanoyl-CoA + CoA | cytosol | 2.3.1.9 | WP_057883501.1 or WP_057884617.1 | -
HACD6: 3-hydroxyacyl-CoA dehydrogenase (3-oxotetradecanoyl-CoA) | 3-Oxotetradecanoyl-CoA + H+ + NADH <=> (S)-3-Hydroxytetradecanoyl-CoA + NAD+ | cytosol | 1.1.1.35 | WP_057881993.1 or WP_057883682.1 | -
HACD6i: 3-hydroxyacyl-CoA dehydrogenase (3-oxotetradecanoyl-CoA) | (S)-3-Hydroxytetradecanoyl-CoA + NAD+ => 3-Oxotetradecanoyl-CoA + H+ + NADH | cytosol | 1.1.1.35 | WP_057882883.1 or WP_057883503.1 or WP_057883682.1 | -
ACACT7r: Acetyl-CoA C-acyltransferase (tetradecanoyl-CoA) (r) | Acetyl-CoA + Tetradecanoyl-CoA (n-C14:0CoA) <=> 3-Oxohexadecanoyl-CoA + CoA | cytosol | 2.3.1.9 | WP_057883501.1 or WP_057884617.1 | -
HACD7: 3-hydroxyacyl-CoA dehydrogenase (3-oxohexadecanoyl-CoA) | 3-Oxohexadecanoyl-CoA + H+ + NADH <=> (S)-3-Hydroxyhexadecanoyl-CoA + NAD+ | cytosol | 1.1.1.35 | WP_057881993.1 or WP_057883682.1 | -
HACD7i: 3-hydroxyacyl-CoA dehydrogenase (3-oxohexadecanoyl-CoA) | (S)-3-Hydroxyhexadecanoyl-CoA + NAD+ => 3-Oxohexadecanoyl-CoA + H+ + NADH | cytosol | 1.1.1.35 | WP_057882883.1 or WP_057883503.1 or WP_057883682.1 | -
ACACT8r: Acetyl-CoA acyltransferase (hexadecanoyl-CoA), (r) | 3-Oxooctadecanoyl-CoA + CoA <=> Acetyl-CoA + Palmitoyl-CoA (n-C16:0CoA) | cytosol | - | WP_057883501.1 or WP_057884617.1 | -
ACCOAC: Acetyl-CoA carboxylase | Acetyl-CoA + ATP + Bicarbonate => ADP + H+ + Malonyl-CoA + Phosphate | cytosol | 6.4.1.2 | WP_057882945.1 and WP_057883582.1 and WP_057883583.1 and WP_057883979.1 | -
MCOATA: Malonyl-CoA-ACP transacylase | Acyl carrier protein + Malonyl-CoA <=> CoA + Malonyl-[acyl-carrier protein] | cytosol | 2.3.1.86 | WP_057882867.1 | -
C120SN: Fatty acid biosynthesis (n-C12:0) | Acetoacetyl-ACP + 14 H+ + 4 Malonyl-[acyl-carrier protein] + 10 NADPH => 4 Acyl carrier protein + 4 CO2 + Dodecanoyl-ACP (n-C12:0ACP) + 5 H2O + 10 NADP+ | cytosol | - | WP_057882111.1 and WP_057883179.1 and WP_057883622.1 and WP_057883644.1 | -
ACOATA: Acetyl-CoA ACP transacylase | Acyl carrier protein + Acetyl-CoA <=> Acetyl-ACP + CoA | cytosol | 2.3.1.86 | WP_057883012.1 or WP_057883611.1 or WP_057883644.1 or (WP_057883012.1 and WP_057883643.1) | -
KAS14: Beta-ketoacyl-ACP synthase | Acetyl-ACP + H+ + Malonyl-[acyl-carrier protein] => Acyl carrier protein + Acetoacetyl-ACP + CO2 | cytosol | 2.3.1.86 | WP_057883012.1 or WP_057883611.1 or WP_057883644.1 | -
C140SN: Fatty acid biosynthesis (n-C14:0) | Acetoacetyl-ACP + 17 H+ + 5 Malonyl-[acyl-carrier protein] + 12 NADPH => 5 Acyl carrier protein + 5 CO2 + 6 H2O + Myristoyl-ACP (n-C14:0ACP) + 12 NADP+ | cytosol | - | WP_057882111.1 and WP_057883179.1 and WP_057883622.1 and WP_057883644.1 | -
C160SN: Fatty acid biosynthesis (n-C16:0) | Acetoacetyl-ACP + 20 H+ + 6 Malonyl-[acyl-carrier protein] + 14 NADPH => 6 Acyl carrier protein + 6 CO2 + 7 H2O + 14 NADP+ + Palmitoyl-ACP (n-C16:0ACP) | cytosol | - | WP_057882111.1 and WP_057883179.1 and WP_057883622.1 and WP_057883644.1 | -
KAS16: 3-hydroxy-myristoyl-ACP synthesis | Dodecanoyl-ACP (n-C12:0ACP) + 2 H+ + Malonyl-[acyl-carrier protein] + NADPH => (R)-3-Hydroxytetradecanoyl-[acyl-carrier protein] + Acyl carrier protein + CO2 + NADP+ | cytosol | - | WP_057883179.1 and WP_057883644.1 | -
KAS15: Beta-ketoacyl-ACP synthase (2) | Acetyl-CoA + H+ + Malonyl-[acyl-carrier protein] => Acetoacetyl-ACP + CO2 + CoA | cytosol | 2.3.1.180 | WP_057883012.1 or WP_057883611.1 or WP_057883644.1 | -
MACPD: Malonyl-ACP decarboxylase | H+ + Malonyl-[acyl-carrier protein] => Acetyl-ACP + CO2 | cytosol | 4.1.1.87 | WP_057883012.1 or WP_057883611.1 or WP_057883644.1 | -
ACACT5r: Acetyl-CoA C-acyltransferase (decanoyl-CoA) (r) | 3-Oxododecanoyl-CoA + CoA => Acetyl-CoA + Decanoyl-CoA (n-C10:0CoA) | cytosol | 2.3.1.9 | WP_057883501.1 or WP_057884617.1 | -
HACD5: 3-hydroxyacyl-CoA dehydrogenase (3-oxododecanoyl-CoA) | 3-Oxododecanoyl-CoA + H+ + NADH <=> (S)-3-Hydroxydodecanoyl-CoA + NAD+ | cytosol | 1.1.1.35 | WP_057881993.1 or WP_057883682.1 | -
HACD5i: 3-hydroxyacyl-CoA dehydrogenase (3-oxododecanoyl-CoA) | (S)-3-Hydroxydodecanoyl-CoA + NAD+ => 3-Oxododecanoyl-CoA + H+ + NADH | cytosol | 1.1.1.35 | WP_057882883.1 or WP_057883503.1 or WP_057883682.1 | -
HACD8: 3-hydroxyacyl-CoA dehydrogenase (3-oxooctadecanoyl-CoA), peroxisomal | 3-Oxooctadecanoyl-CoA + H+ + NADH <=> (S)-3-Hydroxyoctadecanoyl-CoA + NAD+ | cytosol | 1.1.1.35 | WP_057881993.1 or WP_057883682.1 | -
HACD8i: 3-hydroxyacyl-CoA dehydrogenase (3-oxooctadecanoyl-CoA) | (S)-3-Hydroxyoctadecanoyl-CoA + NAD+ => 3-Oxooctadecanoyl-CoA + H+ + NADH | cytosol | 1.1.1.35 | WP_057882883.1 or WP_057883682.1 | -

Genes: WP_057882049.1, WP_057882059.1, WP_057883501.1, WP_057884086.1, WP_057884617.1, WP_057882945.1, WP_057883582.1, WP_057883583.1, WP_057883979.1, WP_057882047.1, WP_057882629.1, WP_057883123.1, WP_057883528.1, WP_057883688.1, WP_057883012.1, WP_057883611.1, WP_057883644.1, WP_057883643.1, WP_057882111.1, WP_057883179.1, WP_057883622.1, WP_057882883.1, WP_057883343.1, WP_057883504.1, WP_057883682.1, WP_057884231.1, WP_057884440.1, WP_057883745.1, WP_057881993.1, WP_057883503.1, WP_057882676.1, WP_057882867.1